Organism: Zea mays
Source: MapMan bin assignment (MapMan store resource 537)

Genes assigned to this bin (1):
- LOC100282174 (para-hydroxybenzoate--polyprenyltransferase)

MapMan bin: Coenzyme metabolism > prenylquinone biosynthesis > ubiquinone biosynthesis > 4-hydroxybenzoate:polyprenyl diphosphate transferase (COQ2)
Identifier: 7.8.3.1
Parent bin: Coenzyme metabolism > prenylquinone biosynthesis > ubiquinone biosynthesis
